MapMan bin: RNA biosynthesis > DNA-dependent RNA polymerase (Pol) complexes > Pol III catalytic components > subunit 1
Species: Selaginella moellendorffii
Database: MapMan bin assignment (PLAZA 5.0)
Identifier: 15.1.3.1
Parent bin: RNA biosynthesis > DNA-dependent RNA polymerase (Pol) complexes > Pol III catalytic components

Genes assigned to this bin (1):
- SMO143G0104
